One subsystem of EMBL GEMs Eudoraea adriatica DSM 19308, a genome-scale metabolic model of Eudoraea adriatica DSM 19308: 4 reactions and 3 genes.
The model file names no subsystems; reactions are grouped by the subsystem or pathway that their identifiers have in BiGG, VMH, KEGG or MetaCyc, so a group may be only a fragment of its pathway.

- H2O + Xylan (4 backbone units, 1 glcur side chain) ⇌ D-Glucuronate + Xylotetraose in the cytosol. Alpha-glucuronidase, de-branching xylan, encoded by WP_019670341.1.
- 3 H2O + Xylotetraose ⇌ 4 D-Xylose in the cytosol. Exo-xylosidase, encoded by WP_019668850.1 or WP_019670437.1.
- 2 H2O + Xylotriose ⇌ 3 D-Xylose in the cytosol. Exo-xylosidase, encoded by WP_019668850.1 or WP_019670437.1.
- H2O + Xylobiose ⇌ 2 D-Xylose in the cytosol. Exo-xylosidase, encoded by WP_019668850.1 or WP_019670437.1.

Subsystem: Xylan Metabolism